# Tyrosine metabolism - Thioalkalivibrio paradoxus
KEGG pathway tti00350
Organism: Thioalkalivibrio paradoxus (Prokaryotes > Bacteria > other Gammaproteobacteria > Thioalkalivibrio)
Derived from the reference map by orthology, which does not show that the pathway is active here.
Class: Metabolism > Amino acid metabolism

Reactions:
* L-Tyrosine <=> 3-(4-Hydroxyphenyl)pyruvate. L-Tyrosine + 2-Oxoglutarate <=> 3-(4-Hydroxyphenyl)pyruvate + L-Glutamate (R00734, EC 2.6.1.1, 2.6.1.9). Catalysed by aspartate aminotransferase: THITH_08605; histidinol-phosphate aminotransferase: THITH_07950, THITH_14575.
* 3-(4-Hydroxyphenyl)pyruvate <=> 2-Hydroxy-3-(4-hydroxyphenyl)propenoate (R03342, EC 5.3.2.1). Catalysed by phenylpyruvate tautomerase: THITH_02825.
